Organism: Arabidopsis thaliana
Source: MapMan bin assignment (PLAZA 5.0)

Genes assigned to this bin (1):
- PRPL35 (Ribosomal protein L35)

MapMan bin: Protein biosynthesis > organelle machinery > plastidial ribosome > large ribosomal subunit proteome > component psRPL35
Identifier: 17.7.2.1.30
Parent bin: Protein biosynthesis > organelle machinery > plastidial ribosome > large ribosomal subunit proteome
